Putrescine degradation in Tychaedon coryphoeus

Class: Amine and polyamine degradation. Proteins placed by automatic annotation (unreviewed entries).

Sub-pathway: N-acetylputrescine from putrescine
Step 1 of 1: diamine N-acetyltransferase (EC 2.3.1.57). Genes: Sat1 (CERCOR_R11137, A0A851R5Q9)
  an alkane-alpha,omega-diamine + acetyl-CoA = an N-acetylalkane-alpha,omega-diamine + CoA + H(+) [RHEA:11116]
  spermidine + acetyl-CoA = N(1)-acetylspermidine + CoA + H(+) [RHEA:28150]
  spermine + acetyl-CoA = N(1)-acetylspermine + CoA + H(+) [RHEA:33099]
